Polypeptide chain elongation in Malikia granosa

Class: Protein biosynthesis. Proteins placed by automatic annotation (unreviewed entries).

Other members. Genes: efp (C6P64_11965, A0A2S9K345)
